Organism: Candidatus Frankia alpina. Proteins placed by automatic annotation (unreviewed entries).

Sub-pathway: UDP-N-acetyl-alpha-D-glucosamine from N-acetyl-alpha-D-glucosamine 1-phosphate
Step 1 of 1: UDP-N-acetylglucosamine diphosphorylase (EC 2.7.7.23); glucosamine-1-phosphate N-acetyltransferase (EC 2.3.1.157). Genes: glmU (E7Y31_01690, A0A4S5EVD5)
  N-acetyl-alpha-D-glucosamine 1-phosphate + UTP + H(+) = UDP-N-acetyl-alpha-D-glucosamine + diphosphate [RHEA:13509]
  alpha-D-glucosamine 1-phosphate + acetyl-CoA = N-acetyl-alpha-D-glucosamine 1-phosphate + CoA + H(+) [RHEA:13725]

Pathway: UDP-N-acetyl-alpha-D-glucosamine biosynthesis (nucleotide-sugar biosynthesis) in Candidatus Frankia alpina.
